DUMP biosynthesis in Leucobacter triazinivorans

Class: Pyrimidine metabolism. Proteins placed by automatic annotation (unreviewed entries).

Sub-pathway: dUMP from dCTP
Step 1 of 1: dCTP deaminase (dUMP-forming) (EC 3.5.4.30). Genes: dcd (EVS81_09470, A0A4P6KG78)
  dCTP + 2 H2O = dUMP + NH4(+) + diphosphate [RHEA:19205]

Sub-pathway: dUMP from dCTP (dUTP route)
Step 2 of 2: dUTP diphosphatase (EC 3.6.1.23). Genes: dut (EVS81_00555, A0A4P6KBZ2)
  dUTP + H2O = dUMP + diphosphate + H(+) [RHEA:10248]
